Gut microbiome atlas model msp_0705: genome-scale metabolic model of unclassified Lachnoclostridium (metagenomic species pangenome msp_0705)
An automatically built model of a metagenomic species pangenome from the Human Gut Microbiome Atlas. It has no gene rules.

The model has 1555 reactions, 1544 metabolites and 0 genes. Metabolites by compartment: cytosol 1404, boundary 139, extracellularC 1.
The model file names no subsystems; reactions are grouped by the subsystem or pathway that their identifiers have in BiGG, VMH, KEGG or MetaCyc, so a group may be only a fragment of its pathway.

Subsystems (reactions, genes):
- Reactions with no subsystem: 450, 0
- Transport: 150, 0
- Exchange and demand reactions: 131, 0
- Purine metabolism: 72, 0
- Pyrimidine metabolism: 48, 0
- Porphyrin and chlorophyll metabolism: 40, 0
- Fatty acid biosynthesis: 37, 0
- Cysteine and methionine metabolism: 27, 0
- Glycine, serine and threonine metabolism: 20, 0
- Arginine and proline metabolism: 19, 0
- Aminoacyl-tRNA biosynthesis: 18, 0
- Phenylalanine, tyrosine and tryptophan biosynthesis: 17, 0
- Pentose phosphate pathway: 17, 0
- Glycolysis / Gluconeogenesis: 16, 0
- Nicotinate and nicotinamide metabolism: 16, 0
- One carbon pool by folate: 16, 0
- Lysine biosynthesis: 15, 0
- Terpenoid backbone biosynthesis: 15, 0
- Amino sugar and nucleotide sugar metabolism: 14, 0
- Ubiquinone and other terpenoid-quinone biosynthesis: 14, 0
- Alanine, aspartate and glutamate metabolism: 13, 0
- Pyruvate metabolism: 13, 0
- Glyoxylate and dicarboxylate metabolism: 13, 0
- Pantothenate and CoA biosynthesis: 11, 0
- Starch and sucrose metabolism: 11, 0
- Thiamine metabolism: 11, 0
- Propanoate metabolism: 11, 0
- Pentose and glucuronate interconversions: 11, 0
- Steroid hormone biosynthesis: 11, 0
- Drug metabolism - other enzymes: 11, 0
- Riboflavin metabolism: 10, 0
- Galactose metabolism: 10, 0
- Glycerolipid metabolism: 10, 0
- Histidine metabolism: 10, 0
- Fatty Acid Degradation: 10, 0
- Glycerophospholipid metabolism: 9, 0
- Valine, leucine and isoleucine biosynthesis: 9, 0
- Citrate cycle (TCA cycle): 8, 0
- Tyrosine metabolism: 8, 0
- Primary bile acid biosynthesis: 8, 0
- Chlorocyclohexane and chlorobenzene degradation: 8, 0
- Peptidoglycan biosynthesis: 8, 0
- Phenylalanine metabolism: 6, 0
- Streptomycin biosynthesis: 6, 0
- Selenocompound metabolism: 6, 0
- Nitrogen metabolism: 5, 0
- Methane metabolism: 5, 0
- Vitamin B6 metabolism: 5, 0
- Sulfur metabolism: 5, 0
- Tryptophan metabolism: 5, 0
- Benzoate degradation: 5, 0
- Folate biosynthesis: 5, 0
- Butanoate metabolism: 5, 0
- Chloroalkane and chloroalkene degradation: 5, 0
- Taurine and hypotaurine metabolism: 4, 0
- Glutathione metabolism: 4, 0
- Phosphonate and phosphinate metabolism: 4, 0
- Fructose and mannose metabolism: 4, 0
- Valine, leucine and isoleucine degradation: 4, 0
- Sphingolipid metabolism: 4, 0
- Ascorbate and aldarate metabolism: 4, 0
- D-Glutamine and D-glutamate metabolism: 3, 0
- Lysine degradation: 3, 0
- Carbon fixation in photosynthetic organisms: 3, 0
- Inositol phosphate metabolism: 3, 0
- Lipopolysaccharide biosynthesis: 3, 0
- alpha-Linolenic acid metabolism: 3, 0
- Drug metabolism - cytochrome P450: 3, 0
- D-Alanine metabolism: 2, 0
- Synthesis and degradation of ketone bodies: 2, 0
- Biotin metabolism: 2, 0
- Aminobenzoate degradation: 2, 0
- L-idonate degradation: 2, 0
- Cyanoamino acid metabolism: 2, 0
- Toluene degradation: 2, 0
- Styrene degradation: 2, 0
- Naphthalene degradation: 2, 0
- adenosylcobalamin biosynthesis II (aerobic): 2, 0
- Fluorobenzoate degradation: 2, 0
- (aminomethyl)phosphonate degradation: 1, 0
- pyruvate fermentation to acetate and lactate I: 1, 0
- superoxide radicals degradation: 1, 0
- glucose and glucose-1-phosphate degradation: 1, 0
- Carbon fixation pathways in prokaryotes: 1, 0
- S-methyl-5-thio-alpha-D-ribose 1-phosphate degradation II: 1, 0
- beta-Alanine metabolism: 1, 0
- succinoglycan biosynthesis: 1, 0
- sedoheptulose bisphosphate bypass: 1, 0
- C5-Branched dibasic acid metabolism: 1, 0
- L-lysine biosynthesis I: 1, 0
- Polyketide sugar unit biosynthesis: 1, 0
- superpathway of pentose and pentitol degradation: 1, 0
- methylglyoxal degradation VI: 1, 0
- superpathway of seleno-compound metabolism: 1, 0
- Caprolactam degradation: 1, 0
- arachidonate metabolites biosynthesis: 1, 0
- enterobacterial common antigen biosynthesis: 1, 0
- lactose degradation II: 1, 0
- Ethylbenzene degradation: 1, 0
- poly(ribitol phosphate) wall teichoic acid biosynthesis I (B. subtilis): 1, 0
- Xylene degradation: 1, 0
- Phenylpropanoid biosynthesis: 1, 0
- Biosynthesis of ansamycins: 1, 0
- Biosynthesis of vancomycin group antibiotics: 1, 0
- Metabolism of xenobiotics by cytochrome P450: 1, 0
- oxalate degradation II: 1, 0
- long-chain fatty acid activation: 1, 0
- N-Glycan biosynthesis: 1, 0
- S-adenosyl-L-methionine cycle I: 1, 0
- Fatty acid elongation: 1, 0
- Ether lipid metabolism: 1, 0
- Glycosphingolipid biosynthesis - ganglio series: 1, 0
- Penicillin and cephalosporin biosynthesis: 1, 0
- UREA CYCLE: 1, 0
- Biosynthesis of unsaturated fatty acids: 1, 0
- superpathway of cytosolic glycolysis (plants), pyruvate dehydrogenase and TCA cycle: 1, 0
- superpathway of fatty acid biosynthesis II (plant): 1, 0
- superpathway of phospholipid biosynthesis I (bacteria): 1, 0
- Flavone and flavonol biosynthesis: 1, 0
- Arachidonic acid metabolism: 1, 0
- sulfide oxidation III (persulfide dioxygenase): 1, 0
- Limonene and pinene degradation: 1, 0
- ATP biosynthesis: 1, 0
- L-leucine degradation I: 1, 0

Biomass reaction Biomass_Bacteria: 54.613 H2O + 59.98 ATP + 0.001787 NAD + 4.5e-05 NADH + 0.000335 NADPH + 0.000112 NADP + 0.000168 CoA + 0.01128 NH3 + 0.000223 FAD + 0.000223 Pyridoxal phosphate + 0.000223 S-Adenosyl-L-methionine + 0.000279 Acetyl-CoA + 0.2557 L-Glutamate + 0.000223 Heme + 0.003008 Mn2+ + 0.5953 Glycine + 0.003008 Zn2+ + 0.4991 L-Alanine + 0.2091 GTP + 0.3334 L-Lysine + 0.2342 L-Aspartate + 0.000223 GSH + 0.00376 Sulfate + 0.2874 L-Arginine + 0.1298 CTP + 0.2557 L-Glutamine + 0.2097 L-Serine + 0.000223 TPP + 0.003008 Cu2+ + 0.1493 L-Methionine + 0.1401 UTP + 0.004512 Ca2+ + 0.05523 L-Tryptophan + 0.18 L-Phenylalanine + 0.134 L-Tyrosine + 3.1e-05 Malonyl-CoA + 9.8e-05 Succinyl-CoA + 0.08899 L-Cysteine + 0.000223 Tetrahydrofolate + 0.004512 Cl- + 0.4378 L-Leucine + 0.02481 dATP + 0.03327 Putrescine + 0.0921 L-Histidine + 0.000223 5-10-Methylenetetrahydrofolate + 0.2148 L-Proline + 0.2342 L-Asparagine + 0.003008 Co2+ + 0.4119 L-Valine + 0.2465 L-Threonine + 0.000223 10-Formyltetrahydrofolate + 0.000223 Chorismate + 0.000223 Riboflavin + 0.02561 dGTP + 0.007519 Mg + 0.006744 Spermidine + 0.2823 L-Isoleucine + 0.000223 5-Methyltetrahydrofolate + 0.02561 dCTP + 0.02481 TTP + 0.000223 Siroheme + 5.5e-05 Bactoprenyl diphosphate + 0.006767 Fe2+ + 0.006767 fe3 + 0.001345 two linked disacharide tripeptide murein units (uncrosslinked, middle of chain) + 0.000605 two disacharide linked murein units, tripeptide crosslinked tetrapeptide (A2pm->D-ala) (middle of chain) + 0.005381 two linked disacharide tetrapeptide murein units (uncrosslinked, middle of chain) + 0.005448 two disacharide linked murein units, tetrapeptide corsslinked tetrapeptide (A2pm->D-ala) (middle of chain) + 0.000673 three disacharide linked murein units (tetrapeptide crosslinked tetrapeptide (A2pm->D-ala) & tetrapeptide corsslinked tetrapeptide (A2pm->D-ala)) (middle of chain) => 59.81 ADP + 58.8062 Phosphate + 0.7498 PPi + 59.81 H+ + Biomass